Isoprenoid biosynthesis in Marnyiella aurantia CX-624

Genome GCF_014041915.1 (Bacteroidota); 6 of 18 orthologous groups present.

- GpsA, Glycerol-3-phosphate dehydrogenase (COG0240; EC 1.1.1.94): H1R16_RS10265 (WP_228451397.1, 327 aa)
- HMG1, Hydroxymethylglutaryl-CoA reductase (COG1257; EC 1.1.1.34): H1R16_RS05250 (WP_259370317.1, 449 aa)
- ERG12, Mevalonate kinase (COG1577; EC 2.7.1.36): H1R16_RS08825 (WP_181886943.1, 303 aa), H1R16_RS11880 (WP_181886332.1, 309 aa)
- MVD1, Mevalonate pyrophosphate decarboxylase (COG3407; EC 4.1.1.33): H1R16_RS11380 (WP_181886787.1, 351 aa)
- Idi, Isopentenyldiphosphate isomerase (COG1443; EC 5.3.3.2): H1R16_RS12135 (WP_181886285.1, 169 aa)
- IspA, Geranylgeranyl pyrophosphate synthase (COG0142; EC 2.5.1.10): H1R16_RS00700 (WP_181886146.1, 325 aa), H1R16_RS05170 (WP_181887741.1, 323 aa)
Not found in this genome: GlpA (COG0578), DAK1 (COG2376), GldA (COG0371), PksG (COG3425), ERG8 (COG3890), LldD (COG1304), Dxr (COG0743), IspD (COG1211), IspE (COG1947), IspF (COG0245), IspG (COG0821), IspH (COG0761)
